A KEGG organism pathway
Organism: Paraburkholderia edwinii (Prokaryotes > Bacteria > Betaproteobacteria > Paraburkholderia)
The steps and any description are KEGG's general ones. This genome's genes are matched to them by orthology.

Reactions:
* Succinate + Quinone => Fumarate + Hydroquinone. Quinone + Succinate <=> Hydroquinone + Fumarate (R02164, EC 1.3.5.1). Catalysed by succinate dehydrogenase flavoprotein subunit: sdhA (KZJ38_36240); succinate dehydrogenase iron-sulfur subunit: KZJ38_11610, KZJ38_36235; succinate dehydrogenase cytochrome b subunit: sdhC (KZJ38_36250); succinate dehydrogenase membrane anchor subunit: sdhD (KZJ38_36245); succinate dehydrogenase flavoprotein subunit: KZJ38_22680; succinate dehydrogenase iron-sulfur subunit: KZJ38_22705; succinate dehydrogenase subunit C: KZJ38_22700; succinate dehydrogenase subunit D: sdhC (KZJ38_22695).
* Ubiquinone + NADH + H+ => Ubiquinol + NAD+. Ubiquinone + NADH + H+ + 4 H+ <=> Ubiquinol + NAD+ + 4 H+ (R11945, EC 7.1.1.2). Catalysed by NADH-quinone oxidoreductase subunit A: KZJ38_08340; NADH-quinone oxidoreductase subunit B: KZJ38_08345; NADH-quinone oxidoreductase subunit C: KZJ38_08350; NADH-quinone oxidoreductase subunit D: KZJ38_08355; NADH-quinone oxidoreductase subunit E: nuoE (KZJ38_08360); NADH-quinone oxidoreductase subunit F: nuoF (KZJ38_08365); NADH-quinone oxidoreductase subunit G: nuoG (KZJ38_08370); NADH-quinone oxidoreductase subunit H: nuoH (KZJ38_08375); NADH-quinone oxidoreductase subunit I: nuoI (KZJ38_08380); NADH-quinone oxidoreductase subunit J: KZJ38_08385; NADH-quinone oxidoreductase subunit K: nuoK (KZJ38_08390); NADH-quinone oxidoreductase subunit L: nuoL (KZJ38_08395); NADH-quinone oxidoreductase subunit M: KZJ38_08400, KZJ38_33975; NADH-quinone oxidoreductase subunit N: nuoN (KZJ38_08405).

Other genes on the map:
* KZJ38_12135: NAD(P)/FAD-dependent oxidoreductase [K03885; EC 1.6.5.9]
* KZJ38_35935: NAD(P)/FAD-dependent oxidoreductase [K03885; EC 1.6.5.9]
* petA (KZJ38_03395): ubiquinol-cytochrome c reductase iron-sulfur subunit [K00411; EC 7.1.1.8]
* KZJ38_03400: cytochrome bc complex cytochrome b subunit [K00412]
* KZJ38_03405: cytochrome c1 [K00413]
* cyoE (KZJ38_21280): heme o synthase [K02257; EC 2.5.1.141]
* KZJ38_12760: cytochrome c oxidase subunit 3 [K02276; EC 7.1.1.9]
* KZJ38_21305: cytochrome c oxidase subunit 3 [K02276; EC 7.1.1.9]
* KZJ38_12175: cbb3-type cytochrome c oxidase subunit I [K02274; EC 7.1.1.9]
* KZJ38_20955: b(o/a)3-type cytochrome-c oxidase subunit 1 [K02274; EC 7.1.1.9]
* ctaD (KZJ38_21325): cytochrome c oxidase subunit I [K02274; EC 7.1.1.9]
* ctaD (KZJ38_11260): cytochrome c oxidase subunit I [K15408; EC 7.1.1.9]
* ctaD (KZJ38_12765): cytochrome c oxidase subunit I [K15408; EC 7.1.1.9]
* KZJ38_09880: cupredoxin domain-containing protein [K02275; EC 7.1.1.9]
* coxB (KZJ38_11255): cytochrome c oxidase subunit II [K02275; EC 7.1.1.9]
* KZJ38_12180: cytochrome C oxidase subunit II [K02275; EC 7.1.1.9]
* coxB (KZJ38_12770): cytochrome c oxidase subunit II [K02275; EC 7.1.1.9]
* KZJ38_20950: cytochrome C oxidase subunit II [K02275; EC 7.1.1.9]
* KZJ38_21315: cytochrome c oxidase assembly protein [K02258]
* KZJ38_21285: COX15/CtaA family protein [K02259; EC 1.17.99.9]
* KZJ38_15975: cytochrome ubiquinol oxidase subunit I [K00425; EC 7.1.1.7]
* KZJ38_21220: cytochrome ubiquinol oxidase subunit I [K00425; EC 7.1.1.7]
* KZJ38_30490: cytochrome ubiquinol oxidase subunit I [K00425; EC 7.1.1.7]
* cydB (KZJ38_15980): cytochrome d ubiquinol oxidase subunit II [K00426; EC 7.1.1.7]
* cydB (KZJ38_21225): cytochrome d ubiquinol oxidase subunit II [K00426; EC 7.1.1.7]
* cydB (KZJ38_30485): cytochrome d ubiquinol oxidase subunit II [K00426; EC 7.1.1.7]
* cydB (KZJ38_32420): cytochrome d ubiquinol oxidase subunit II [K00426; EC 7.1.1.7]
* cydX (KZJ38_13025): cytochrome bd-I oxidase subunit CydX [K00424; EC 7.1.1.7]
* cydX (KZJ38_21230): cytochrome bd-I oxidase subunit CydX [K00424; EC 7.1.1.7]
* KZJ38_00305: c-type cytochrome [K08738]
* KZJ38_11120: c-type cytochrome [K08738]
* KZJ38_12015: c-type cytochrome [K08738]
* KZJ38_15610: c-type cytochrome [K08738]
* atpA (KZJ38_01610): F0F1 ATP synthase subunit alpha [K02111; EC 7.1.2.2, 7.2.2.1]
* atpD (KZJ38_01620): F0F1 ATP synthase subunit beta [K02112; EC 7.1.2.2, 7.2.2.1]
* atpG (KZJ38_01615): F0F1 ATP synthase subunit gamma [K02115]
* KZJ38_01605: F0F1 ATP synthase subunit delta [K02113]
* KZJ38_01625: F0F1 ATP synthase subunit epsilon [K02114]
* atpB (KZJ38_01590): F0F1 ATP synthase subunit A [K02108]
* KZJ38_01600: F0F1 ATP synthase subunit B [K02109]
* atpE (KZJ38_01595): F0F1 ATP synthase subunit C [K02110]
* ppa (KZJ38_15365): inorganic diphosphatase [K01507; EC 3.6.1.1]
* ppk1 (KZJ38_07720): polyphosphate kinase 1 [K00937; EC 2.7.4.1]
* ppk2 (KZJ38_29890): polyphosphate kinase 2 [K22468; EC 2.7.4.34]
* ppk2 (KZJ38_31370): polyphosphate kinase 2 [K22468; EC 2.7.4.34]

The pathway described above: Oxidative phosphorylation - Paraburkholderia edwinii
KEGG pathway pew00190
Class: Metabolism > Energy metabolism

Modules complete in this genome:
* Fumarate reductase, prokaryotes (M00150)
* Cytochrome bd ubiquinol oxidase (M00153)
* NADH:quinone oxidoreductase, prokaryotes (M00144)
* Succinate dehydrogenase, prokaryotes (M00149)
* Cytochrome bc1 complex respiratory unit (M00151)
* Cytochrome c oxidase, prokaryotes (M00155)
* F-type ATPase, prokaryotes and chloroplasts (M00157)
